Organism: Azospirillum ramasamyi. Proteins placed by automatic annotation (unreviewed entries).

Sub-pathway: L-seryl-tRNA(Sec) from L-serine and tRNA(Sec)
Step 1 of 1: serine--tRNA ligase (EC 6.1.1.11). Genes: serS (DM194_04340, A0A2U9S3V7)
  tRNA(Ser) + L-serine + ATP = L-seryl-tRNA(Ser) + AMP + diphosphate + H(+) [RHEA:12292]
  tRNA(Sec) + L-serine + ATP = L-seryl-tRNA(Sec) + AMP + diphosphate + H(+) [RHEA:42580]

Pathway: selenocysteinyl-tRNA(Sec) biosynthesis (aminoacyl-trna biosynthesis) in Azospirillum ramasamyi.
